Methionine salvage pathway

Organism: Zea mays ver5
Source: Plant Reactome R-ZMY-1119624; GO: L-methionine salvage (GO:0071267)

Inferred computationally, by protein orthology, from the curated rice pathway; names of forms and residue numbers follow that pathway's proteins.

Parent pathway: Amino acid metabolism

Steps in order:

Step 1: Methionine adenosyltransferase
Inputs: L-Met + ATP + H2O
Outputs: AdoMet + Pi + PPi
Takes place in: cytosol
Catalyst: S-adenosylmethionine synthetases, methionine adenosyltransferase activity (EC 2.5.1.6)
Where:
  L-Met = L-methionine zwitterion
  AdoMet = S-adenosyl-L-methionine zwitterion
  S-adenosylmethionine synthetases = any of Homologues of S-adenosylmethionine synthetase (LOC_OS05G04510.1), Homologues of S-adenosylmethionine synthetase (LOC_OS01G22010.1)
  Homologues of S-adenosylmethionine synthetase (LOC_OS05G04510.1) = any of Zm00001eb417370, Zm00001eb354640
  Homologues of S-adenosylmethionine synthetase (LOC_OS01G22010.1) = any of Zm00001eb340450, Zm00001eb130870
Follows, from another pathway: 5-methyltetrahydropteroyltriglutamate--homocysteine S-methyltransferase (in S-adenosyl-L-methionine cycle)
Leads to: step 2

Step 2: 1-aminocyclopropane-1-carboxylate synthase
Inputs: AdoMet
Outputs: 5'-methylthioadenosine + 1-aminocyclopropane-1-carboxylate
Takes place in: cytosol
Catalyst: aminocyclopropane carboxylate synthetase, 1-aminocyclopropane-1-carboxylate synthase activity (EC 4.4.1.14)
Where:
  5'-methylthioadenosine = 5'-S-methyl-5'-thioadenosine
  1-aminocyclopropane-1-carboxylate = 1-aminocyclopropanecarboxylic acid
  aminocyclopropane carboxylate synthetase = any of Homologues of aminocyclopropane carboxylate synthase (LOC_OS04G48850.1), Zm00001eb121190, Zm00001eb055950
  Homologues of aminocyclopropane carboxylate synthase (LOC_OS04G48850.1) = any of Zm00001eb073290, Zm00001eb428490
Leads to: step 3
Leads on, in another pathway, to: 1-aminocyclopropane-1-carboxylate oxidase (in Ethylene biosynthesis from methionine)

Step 3: Methylthioadenosine nucleosidase
Inputs: 5'-methylthioadenosine + H2O
Outputs: 5-methylthioribose + Ade
Takes place in: cytosol
Catalyst: Homologues of MTA/SAH nucleosidase (LOC_OS06G02220.1), methylthioadenosine nucleosidase activity (EC 3.2.2.16)
Where:
  5-methylthioribose = S-methyl-5-thio-D-ribose
  Ade = adenine
  Homologues of MTA/SAH nucleosidase (LOC_OS06G02220.1) = any of Zm00001eb175180, Zm00001eb036610
Leads to: step 4

Step 4: 5-methylthioribose kinase
Inputs: ATP + 5-methylthioribose
Outputs: ADP + 5-methylthioribose-1-phosphate
Takes place in: cytosol
Catalyst: Zm00001eb433310, S-methyl-5-thioribose kinase activity (EC 2.7.1.100)
Where:
  5-methylthioribose-1-phosphate = S-methyl-5-thio-alpha-D-ribose 1-phosphate
Leads to: step 5

Step 5: 5-methylthioribose-1-phosphate isomerase
Inputs: 5-methylthioribose-1-phosphate
Outputs: 5-methylthioribulose-1-phosphate
Takes place in: cytosol
Catalyst: Zm00001eb168430, S-methyl-5-thioribose-1-phosphate isomerase activity (EC 5.3.1.23)
Where:
  5-methylthioribulose-1-phosphate = S-methyl-5-thio-D-ribulose 1-phosphate

Members (12): Zm00001eb036610, Zm00001eb055950, Zm00001eb073290, Zm00001eb121190, Zm00001eb130870, Zm00001eb168430, Zm00001eb175180, Zm00001eb340450, Zm00001eb354640, Zm00001eb417370, Zm00001eb428490, Zm00001eb433310